Organism: Leptidea sinapis. Proteins placed by automatic annotation (unreviewed entries).

Member: L-serine-phosphatidylethanolamine phosphatidyltransferase (EC 2.7.8.29). Genes: LSINAPIS_LOCUS5247 (A0A5E4Q3U3)
  a 1,2-diacyl-sn-glycero-3-phosphoethanolamine + L-serine = a 1,2-diacyl-sn-glycero-3-phospho-L-serine + ethanolamine [RHEA:27606]

Pathway: phosphatidylserine biosynthesis (phospholipid metabolism) in Leptidea sinapis.
